A KEGG organism pathway
Organism: Brucepastera parasyntrophica (Prokaryotes > Bacteria > Spirochaetota > Brucepastera)
Derived from the reference map by orthology, which does not show that the pathway is active here.

Reactions:
  UDP-glucose <=> UDP-glucuronate. UDP-glucose + H2O + 2 NAD+ <=> UDP-glucuronate + 2 NADH + 2 H+ (R00286, EC 1.1.1.22). Catalysed by UDPglucose 6-dehydrogenase: K7I13_01515.
  D-Glucose 1-phosphate => UDP-glucose. UTP + D-Glucose 1-phosphate <=> Diphosphate + UDP-glucose (R00289, EC 2.7.7.9). Catalysed by UTP--glucose-1-phosphate uridylyltransferase: K7I13_06685.

The pathway described above: Pentose and glucuronate interconversions - Brucepastera parasyntrophica
KEGG pathway bpaa00040
Class: Metabolism > Carbohydrate metabolism
